# Protein modification > acetylation > N-terminal acetylase (NatD)

Organism: Lotus japonicus
Source: MapMan bin assignment (MapMan store resource 543)

Genes assigned to this bin (1):
- lotjagi2g1v0188300_lc

Identifier: 18.2.4
Parent bin: Protein modification > acetylation
